One subsystem of EMBL GEMs Sandaracinus amylolyticus DSM 53668, a genome-scale metabolic model of Sandaracinus amylolyticus DSM 53668: 4 reactions and 5 genes.
The model file names no subsystems; reactions are grouped by the subsystem or pathway that their identifiers have in BiGG, VMH, KEGG or MetaCyc, so a group may be only a fragment of its pathway.

reaction | equation | compartment | EC | gene rule | PMID
4-hydroxybutanoyl-CoA dehydratase | 4-Hydroxybutanoyl-CoA → H2O + Vinylacetyl-CoA | cytosol | - | WP_053235307.1 | -
Acetoin dehydrogenase | NAD+ + R Acetoin → H+ + NADH + Diacetyl | cytosol | 1.1.1.303 | WP_053239165.1 | -
Acetoin dehydrogenase | NADP+ + R Acetoin → H+ + NADPH + Diacetyl | cytosol | - | WP_053239165.1 | -
HCO3 equilibration reaction | CO2 + H2O ⇌ H+ + Bicarbonate | cytosol | 4.2.1.1 | WP_053236765.1 or WP_053239154.1 or WP_083457747.1 (can also be spontaneous) | -

Subsystem: Butanoate metabolism